Inositol phosphate metabolism in Bacteroides plebeius M12 DSM 17135
Subsystem of AGORA2 Bacteroides plebeius M12 DSM 17135, a genome-scale metabolic model of Bacteroides plebeius M12 DSM 17135, version 2.01. It holds 4 reactions and 2 genes.

- 1D-myo-inositol 1-phosphate(2-) <-> D-Glucose 6-phosphate in the cytosol. Myo-inositol-1-phosphate isomerase (EC 5.5.1.4), encoded by 484018.6.peg.2361.
- H2O + 1D-myo-inositol 1-phosphate(2-) -> myo-inositol + phosphate in the cytosol. Myo-Inositol 1-Phosphatase (EC 3.1.3.25), encoded by 484018.6.peg.3056.
- H2O + 1D-myo-inositol 3-phosphate(2-) -> myo-inositol + phosphate in the cytosol. Myo-Inositol 3-Phosphatase (EC 3.1.3.25), encoded by 484018.6.peg.3056.
- H2O + 1D-myo-inositol 4-phosphate(2-) -> myo-inositol + phosphate in the cytosol. Myo-Inositol 4-Phosphatase (EC 3.1.3.25), encoded by 484018.6.peg.3056.

Genes: 484018.6.peg.2361, 484018.6.peg.3056